Protein homeostasis > ubiquitin-proteasome system > ubiquitin-fold protein conjugation > Cullin-based ubiquitylation complexes > CUL3-BTB E3 ubiquitin ligase complexes > BTB/POZ substrate adaptor activities > substate adaptor (FBL)
Lupinus albus, MapMan bin assignment (PLAZA 5.0)

Identifier: 19.2.2.8.2.2.3
Parent bin: Protein homeostasis > ubiquitin-proteasome system > ubiquitin-fold protein conjugation > Cullin-based ubiquitylation complexes > CUL3-BTB E3 ubiquitin ligase complexes > BTB/POZ substrate adaptor activities

Genes assigned to this bin (1):
- Lalb_Chr01g0018261
